Organism: Tatumella citrea DSM 13699, genome GCF_002163585.1 (Gammaproteobacteria); 11 of 11 orthologous groups of one pathway present.

- MurA, UDP-N-acetylglucosamine enolpyruvyl transferase (COG0766; EC 2.5.1.7): A7K98_RS01125 (WP_087486903.1, 425 aa)
  phosphoenolpyruvate + UDP-N-acetyl-alpha-D-glucosamine = UDP-N-acetyl-3-O-(1-carboxyvinyl)-alpha-D-glucosamine + phosphate
- MurB, UDP-N-acetylmuramate dehydrogenase (COG0812; 1.3.1.98): A7K98_RS18625 (WP_087489892.1, 345 aa)
  UDP-N-acetyl-alpha-D-muramate + NADP(+) = UDP-N-acetyl-3-O-(1-carboxyvinyl)-alpha-D-glucosamine + NADPH + H(+)
- MurC, UDP-N-acetylmuramate-alanine ligase (COG0773; EC 6.3.2.8): A7K98_RS16330 (WP_087489510.1, 491 aa), A7K98_RS17175 (WP_087490569.1, 453 aa)
  UDP-N-acetyl-alpha-D-muramate + L-alanine + ATP = UDP-N-acetyl-alpha-D-muramoyl-L-alanine + ADP + phosphate + H(+)
- MurD, UDP-N-acetylmuramoylalanine-D-glutamate ligase (COG0771; EC 6.3.2.9): A7K98_RS16345 (WP_087490554.1, 438 aa)
  UDP-N-acetyl-alpha-D-muramoyl-L-alanine + D-glutamate + ATP = UDP-N-acetyl-alpha-D-muramoyl-L-alanyl-D-glutamate + ADP + phosphate + H(+)
- MurE, UDP-N-acetylmuramyl tripeptide synthase (COG0769; EC 6.3.2.13): A7K98_RS11455 (WP_087488679.1, 900 aa), A7K98_RS16360 (WP_087489515.1, 495 aa)
  UDP-N-acetyl-alpha-D-muramoyl-L-alanyl-D-glutamate + meso-2,6-diaminopimelate + ATP = UDP-N-acetyl-alpha-D-muramoyl-L-alanyl-gamma-D-glutamyl-meso-2,6-diaminopimelate + ADP + phosphate + H(+)
- MurF, UDP-N-acetylmuramyl pentapeptide synthase (COG0770; EC 6.3.2.10): A7K98_RS16355 (WP_087489514.1, 454 aa)
  UDP-N-acetyl-alpha-D-muramoyl-L-alanyl-gamma-D-glutamyl-L-lysine + D-alanyl-D-alanine + ATP = UDP-N-acetyl-alpha-D-muramoyl-L-alanyl-gamma-D-glutamyl-L-lysyl-D-alanyl-D-alanine + ADP + phosphate + H(+)
- Rfe, UDP-N-acetylmuramyl pentapeptide phosphotransferase/UDP-N-acetylglucosamine-1-phosphate transferase (COG0472; EC 2.7.8.13): A7K98_RS16350 (WP_087489513.1, 360 aa), A7K98_RS18995 (WP_087489946.1, 361 aa)
  UDP-N-acetyl-alpha-D-muramoyl-L-alanyl-gamma-D-glutamyl-L-lysyl-D-alanyl-D-alanine + di-trans,octa-cis-undecaprenyl phosphate = Mur2Ac(oyl-L-Ala-gamma-D-Glu-L-Lys-D-Ala-D-Ala)-di-trans,octa-cis-undecaprenyl diphosphate + UMP
- MurG, UDP-N-acetylglucosamine:LPS N-acetylglucosamine transferase (COG0707; EC 2.4.1.227): A7K98_RS16335 (WP_087489511.1, 352 aa)
  Mur2Ac(oyl-L-Ala-gamma-D-Glu-L-Lys-D-Ala-D-Ala)-di-trans,octa-cis-undecaprenyl diphosphate + UDP-N-acetyl-alpha-D-glucosamine = beta-D-GlcNAc-(1->4)-Mur2Ac(oyl-L-Ala-gamma-D-Glu-L-Lys-D-Ala-D-Ala)-di-trans,octa-cis-undecaprenyl diphosphate + UDP + H(+)
- MurI, Glutamate racemase (COG0796; EC 5.1.1.3): A7K98_RS05700 (WP_157665874.1, 271 aa), A7K98_RS19935 (WP_157666027.1, 282 aa)
  L-glutamate = D-glutamate
- DdlA, D-alanine-D-alanine ligase (COG1181; EC 6.3.2.4): A7K98_RS11455 (WP_087488679.1, 900 aa), A7K98_RS16325 (WP_087489509.1, 306 aa), A7K98_RS17000 (WP_087489625.1, 366 aa)
  2 D-alanine + ATP = D-alanyl-D-alanine + ADP + phosphate + H(+)
- Alr, Alanine racemase (COG0787; EC 5.1.1.1): A7K98_RS10580 (WP_087488524.1, 359 aa)
  L-alanine = D-alanine

Pathway or system: Mureine biosynthesis.
